# Starch and sucrose metabolism - Candidatus Brocadia pituitae
KEGG pathway bpit00500
Organism: Candidatus Brocadia pituitae (Prokaryotes > Bacteria > Planctomycetota > Brocadia)
Derived from the reference map by orthology, which does not show that the pathway is active here.
Class: Metabolism > Carbohydrate metabolism

Trehalose biosynthesis, D-glucose-1P => trehalose (module M00565, complete in this genome):
Step 1: D-Glucose 1-phosphate => ADP-glucose. ATP + D-Glucose 1-phosphate <=> Diphosphate + ADP-glucose (R00948, EC 2.7.7.27). Catalysed by glucose-1-phosphate adenylyltransferase: BPIT_02390, BPIT_22050.
Step 2: ADP-glucose => Amylose. ADP-glucose + Amylose <=> ADP + Amylose (R02421, EC 2.4.1.21). Catalysed by starch synthase: BPIT_26580.
Step 3: Amylose <=> Starch (R02110, EC 2.4.1.18). Catalysed by 1,4-alpha-glucan branching enzyme: BPIT_25090; 1,4-alpha-glucan branching enzyme: BPIT_35100.
Step 4: Starch => Maltodextrin. Starch + n H2O <=> (n+1) Maltodextrin (R11261, EC 3.2.1.68). Catalysed by isoamylase: BPIT_01100.
Step 5: Maltodextrin <=> 1-alpha-D-[(1->4)-alpha-D-Glucosyl](n-1)-alpha-D-glucopyranoside (R01824, EC 5.4.99.15). Catalysed by (1->4)-alpha-D-glucan 1-alpha-D-glucosylmutase: BPIT_25830.
Step 6: 1-alpha-D-[(1->4)-alpha-D-Glucosyl](n-1)-alpha-D-glucopyranoside => alpha,alpha-Trehalose. 1-alpha-D-[(1->4)-alpha-D-Glucosyl](n-1)-alpha-D-glucopyranoside + H2O <=> alpha,alpha-Trehalose + Maltodextrin (R11256, EC 3.2.1.141). Catalysed by maltooligosyltrehalose trehalohydrolase: BPIT_25840.

Further reactions:
Starch => D-Glucose 1-phosphate. Starch + Orthophosphate <=> Amylose + D-Glucose 1-phosphate (R02111, EC 2.4.1.1). Catalysed by glycogen phosphorylase: BPIT_01080, BPIT_01410, BPIT_18880; 4-alpha-glucanotransferase: BPIT_25120.
D-Glucose 1-phosphate => CDP-glucose. CTP + D-Glucose 1-phosphate <=> Diphosphate + CDP-glucose (R00956, EC 2.7.7.33). Catalysed by glucose-1-phosphate cytidylyltransferase: BPIT_19240.
D-Glucose => D-Glucose 6-phosphate. ATP + D-Glucose <=> ADP + D-Glucose 6-phosphate (R00299, EC 2.7.1.2). Catalysed by glucokinase: BPIT_30280.
D-Glucose + ADP-glucose => alpha,alpha-Trehalose. ADP-glucose + D-Glucose <=> alpha,alpha-Trehalose + ADP (R08946, EC 2.4.1.245). Catalysed by trehalose synthase: BPIT_27320.
D-Glucose + UDP-glucose => alpha,alpha-Trehalose. UDP-glucose + D-Glucose <=> alpha,alpha-Trehalose + UDP (R11306, EC 2.4.1.245). Catalysed by trehalose synthase: BPIT_27320.
D-Glucose 6-phosphate <=> D-Fructose 6-phosphate (R00771, EC 5.3.1.9). Catalysed by glucose-6-phosphate isomerase: BPIT_01070; transaldolase / glucose-6-phosphate isomerase: BPIT_02900.
UDP-glucose + D-Glucose 6-phosphate => alpha,alpha'-Trehalose 6-phosphate. UDP-glucose + alpha-D-Glucose 6-phosphate <=> UDP + alpha,alpha'-Trehalose 6-phosphate (R02737, EC 2.4.1.15). Catalysed by trehalose 6-phosphate synthase: BPIT_27220.
alpha,alpha'-Trehalose 6-phosphate => alpha,alpha-Trehalose. alpha,alpha'-Trehalose 6-phosphate + H2O <=> alpha,alpha-Trehalose + Orthophosphate (R02778, EC 3.1.3.12). Catalysed by trehalose 6-phosphate phosphatase: BPIT_27230.
Starch <=> Dextrin + Maltose (R02112, EC 3.2.1.1). Catalysed by maltose alpha-D-glucosyltransferase / alpha-amylase: BPIT_25080.
Maltose <=> alpha,alpha-Trehalose (R01557, EC 5.4.99.16). Catalysed by maltose alpha-D-glucosyltransferase / alpha-amylase: BPIT_25080.
Maltose => D-Glucose + Amylose. Amylose + n D-Glucose <=> n Maltose (R05196, EC 2.4.1.25). Catalysed by 4-alpha-glucanotransferase: BPIT_25120.
Maltodextrin => Maltose. Maltodextrin + H2O <=> Maltose (R11262, EC 3.2.1.1). Catalysed by maltose alpha-D-glucosyltransferase / alpha-amylase: BPIT_25080.

Compounds on the reference map, across all species:
UDP-glucose; D-Glucose; D-Fructose 6-phosphate; Sucrose; D-Glucose 6-phosphate; D-Fructose; D-Glucose 1-phosphate; Cellobiose; Maltose; Isomaltose; Starch; Dextran; GDP-glucose; ADP-glucose; CDP-glucose; beta-D-Glucose 1-phosphate; alpha,alpha'-Trehalose 6-phosphate; Amylose; Dextrin; Cellulose; beta-D-Glucoside; 1,3-beta-D-Glucan; Cyclomaltodextrin; alpha,alpha-Trehalose; alpha-D-Glucose 1,6-bisphosphate; Levanbiose; Cellodextrin; Maltodextrin; Sucrose 6'-phosphate; Maltose 6'-phosphate; (2,1-beta-D-Fructosyl)n; 6-Phospho-beta-D-glucosyl-(1,4)-D-glucose; 3-Ketosucrose; Levan; 1-alpha-D-[(1->4)-alpha-D-Glucosyl](n-1)-alpha-D-glucopyranoside; Sucrose 6-phosphate; alpha-Maltose 1-phosphate

Modules complete in this genome:
Trehalose biosynthesis, D-glucose-1P => trehalose (M00565)
Glycogen biosynthesis, glucose-1P => glycogen/starch (M00854)

Related pathways:
Glycolysis / Gluconeogenesis; Amino sugar and nucleotide sugar metabolism
